Cytoskeleton in muscle cells - Ictidomys tridecemlineatus (thirteen-lined ground squirrel)
KEGG pathway iti04820
Organism: Ictidomys tridecemlineatus (thirteen-lined ground squirrel) (Eukaryotes > Animals > Mammals > Rodents)
Genes are placed on KEGG's reference pathway by orthology. The organism may not use every step.
Class: Cellular Processes > Cell motility

## Genes
* Ampd3 (101956173): AMP deaminase 3 isoform X4 [K01490; EC 3.5.4.6]
* Ampd2 (101958436): AMP deaminase 2 isoform X1 [K01490; EC 3.5.4.6]
* Ampd1 (101975432): AMP deaminase 1 isoform X1 [K01490; EC 3.5.4.6]
* Atp1a1 (101955025): sodium/potassium-transporting ATPase subunit alpha [K01539; EC 7.2.2.13]
* Atp1a3 (101957855): sodium/potassium-transporting ATPase subunit alpha [K01539; EC 7.2.2.13]
* 101966280: sodium/potassium-transporting ATPase subunit alpha [K01539; EC 7.2.2.13]
* Atp1a2 (101966570): sodium/potassium-transporting ATPase subunit alpha [K01539; EC 7.2.2.13]
* Atp1b2 (101957451): sodium/potassium-transporting ATPase subunit beta [K01540]
* Atp1b3 (101962486): sodium/potassium-transporting ATPase subunit beta [K01540]
* Atp1b1 (101975660): sodium/potassium-transporting ATPase subunit beta [K01540]
* Atp1b4 (101977975): sodium/potassium-transporting ATPase subunit beta [K01540]
* Eno3 (101966656): beta-enolase isoform X3 [K01689; EC 4.2.1.11]
* Eno1 (101975905): alpha-enolase [K01689; EC 4.2.1.11]
* Eno2 (101978153): gamma-enolase [K01689; EC 4.2.1.11]
* Fmn2 (101975878): formin 2 [K02184]
* Daam1 (101965039): disheveled-associated activator of morphogenesis 1 isoform X2 [K04512]
* Daam2 (101978159): disheveled-associated activator of morphogenesis 2 isoform X2 [K04512]
* Comp (101958591): thrombospondin 2/3/4/5 [K04659]
* Thbs3 (101967013): thrombospondin-3 isoform X1 [K04659]
* Thbs2 (101970616): thrombospondin-2 [K04659]
* Thbs4 (101976174): thrombospondin-4 [K04659]
* Dcn (101975872): decorin [K04660]
* Lama1 (101964329): laminin subunit alpha-1 [K05637]
* Lama2 (101972502): laminin subunit alpha-2 isoform X1 [K05637]
* 101954496: actin beta/gamma 1 [K05692]
* Actb (101958638): actin, cytoplasmic 1 [K05692]
* Actg1 (101958696): actin, cytoplasmic 2 [K05692]
* Vcl (101965728): vinculin isoform X1 [K05700]
* Fn1 (101962971): fibronectin isoform X1 [K05717]
* Itgb1 (101967780): integrin beta-1 isoform X1 [K05719]
* Myl1 (101969976): myosin light chain 1 [K05738]
* Diaph1 (101961237): diaphanous 1 [K05740]
* Diaph2 (101962413): diaphanous 2 [K05741]
* Diaph3 (101973679): diaphanous 3 [K05745]
* Tnnc1 (101974424): troponin C, slow skeletal and cardiac muscles [K05865]
* Sptan1 (101969658): spectrin alpha, non-erythrocytic (fodrin) [K06114]
* Sptbn5 (101955725): spectrin beta, non-erythrocytic 1/4/5 [K06115]
* Sptbn1 (101961128): spectrin beta, non-erythrocytic 1/4/5 [K06115]
* Sptbn4 (101963461): spectrin beta, non-erythrocytic 1/4/5 [K06115]
* Col1a2 (101955693): collagen alpha-2(I) chain [K06236]
* Col1a1 (101964364): collagen alpha-1(I) chain [K06236]
* Col4a3 (101954537): collagen alpha-3(IV) chain isoform X1 [K06237]
* Col4a4 (101954822): collagen alpha-4(IV) chain [K06237]
* Col4a1 (101956019): collagen alpha-1(IV) chain [K06237]
* Col4a6 (101960280): collagen alpha-6(IV) chain isoform X1 [K06237]
* Col4a2 (101965194): collagen alpha-2(IV) chain isoform X1 [K06237]
* Col4a5 (101978576): collagen alpha-5(IV) chain [K06237]
* Col6a2 (101961209): collagen alpha-2(VI) chain isoform X1 [K06238]
* 101962956: collagen type VI alpha [K06238]
* Col6a5 (101963523): collagen alpha-5(VI) chain [K06238]
* Col6a6 (101963815): collagen alpha-6(VI) chain [K06238]
* Col6a1 (101968497): collagen alpha-1(VI) chain [K06238]
* Col6a3 (101969965): collagen alpha-3(VI) chain isoform X5 [K06238]
* Agrn (101956812): agrin [K06254]
* Hspg2 (101977229): basement membrane-specific heparan sulfate proteoglycan core protein [K06255]
* Sdc1 (101966983): syndecan-1 [K06257]
* Dag1 (101967102): dystroglycan 1 [K06265]
* Tln2 (101977220): talin-2 isoform X2 [K06271]
* Tln1 (101978014): talin-1 [K06271]
* Zyx (101965149): zyxin [K06273]
* Itga2b (101976168): integrin alpha-IIb isoform X2 [K06476]
* Itga1 (101966090): integrin alpha-1 [K06480]
* Itga2 (101965688): integrin alpha-2 [K06481]
* Itga3 (101962835): integrin alpha-3 isoform X1 [K06482]
* Itga4 (101958100): integrin alpha-4 [K06483]
* Itga5 (101967383): integrin alpha-5 [K06484]
* Itga6 (101954727): integrin alpha-6 isoform X1 [K06485]
* Itgav (101961238): integrin alpha-V isoform X1 [K06487]
* Itgb3 (101965740): integrin beta-3 [K06493]
* Itgb4 (101962123): integrin beta-4 isoform X2 [K06525]
* Itga7 (101973662): integrin alpha-7 isoform X7 [K06583]
* Itga8 (101977299): integrin alpha-8 [K06584]
* Itga9 (101970868): integrin alpha-9 [K06585]
* Itga10 (101973035): integrin alpha-10 isoform X1 [K06586]
* Itga11 (101975819): integrin alpha-11 [K06587]
* Itgb5 (101974985): integrin beta-5 [K06588]
* Itgb6 (101959459): integrin beta-6 isoform X2 [K06589]
* Itgb7 (101975401): integrin beta-7 isoform X2 [K06590]
* Itgb8 (101955096): integrin beta-8 isoform X2 [K06591]
* Fbn1 (101960048): fibrillin 1 [K06825]
* Nid1 (101963104): nidogen (entactin) [K06826]
* Nid2 (101967840): nidogen (entactin) [K06826]
* Dsg2 (101954855): desmoglein 2 [K07597]
* Dsc2 (101956118): desmocollin 2 [K07601]
* Vim (101973816): vimentin [K07606]
* Des (101972018): desmin [K07610]
* Lmnb1 (101955776): lamin B [K07611]
* Lmnb2 (101962121): lamin B [K07611]
* Bgn (101963673): biglycan [K08118]
* Col9a3 (101963235): collagen alpha-3(IX) chain [K08131]
* Col9a2 (101967423): collagen alpha-2(IX) chain [K08131]
* Col9a1 (101976372): collagen alpha-1(IX) chain [K08131]
* Capn3 (101974419): calpain-3 [K08573; EC 3.4.22.54]
* Ank2 (101968442): ankyrin-2 [K09255]
* Ank3 (101971527): ankyrin-3 [K09259]
* Csrp3 (101958805): cysteine and glycine-rich protein [K09377]
* Csrp1 (101974297): cysteine and glycine-rich protein [K09377]
* Csrp2 (101974568): cysteine and glycine-rich protein [K09377]
* Jup (101960169): junction plakoglobin [K10056]
* Myl2 (101966625): myosin regulatory light chain 2, ventricular/cardiac muscle isoform [K10351]
* Myh11 (101963227): myosin-11 isoform X1 [K10352]
* Myh10 (101968553): myosin-10 isoform X6 [K10352]
* Myh14 (101976882): myosin-14 [K10352]
* Myh9 (101978565): myosin-9 isoform X3 [K10352]
* Acta1 (101972057): actin, alpha skeletal muscle [K10354]
* Capza1 (101963471): F-actin-capping protein subunit alpha-1 [K10364]
* Capza3 (101972683): F-actin-capping protein subunit alpha-3 [K10364]
* Capza2 (101973548): F-actin-capping protein subunit alpha-2 [K10364]
* Capzb (101974605): F-actin-capping protein subunit beta isoform X2 [K10365]
* Dmd (101958964): dystrophin [K10366]
* Tmod2 (101957666): tropomodulin [K10370]
* Tmod3 (101958338): tropomodulin [K10370]
* Tmod4 (101958410): tropomodulin [K10370]
* Tmod1 (101967856): tropomodulin [K10370]
* Tnni1 (101975046): troponin I, slow skeletal muscle [K10371]
* Tnnt1 (101970435): troponin T, slow skeletal muscle [K10372]
* 101969631: tropomyosin 1 [K10373]
* Tpm1 (101977491): tropomyosin 1 [K10373]
* Tpm2 (101976903): tropomyosin 2 [K10374]
* 101959803: tropomyosin 4 [K10375]
* Tpm4 (101976078): tropomyosin 4 [K10375]
* Dsp (101968918): desmoplakin [K10381]
* Plec (101957084): plectin [K10388]
* Trim54 (101970815): tripartite motif-containing protein 54 [K10653]
* Trim55 (101976530): tripartite motif-containing protein 55 [K10654]
* Trim63 (101977049): tripartite motif-containing protein 63 [K10655; EC 2.3.2.27]
* Tnnc2 (101972951): troponin C, skeletal muscle [K12042]
* Tnni2 (101964446): troponin I, fast skeletal muscle [K12043]
* Tnni3 (101969739): troponin I, cardiac muscle [K12044]
* Tnnt2 (101975332): troponin T, cardiac muscle [K12045]
* Tnnt3 (101965315): troponin T, fast skeletal muscle [K12046]
* Actc1 (101971942): actin, alpha cardiac muscle [K12314]
* Actg2 (101962491): actin, gamma-enteric smooth muscle [K12315]
* Mybpc1 (101971776): myosin-binding protein C, slow-type [K12557]
* Mybpc2 (101977713): myosin-binding protein C, fast-type [K12558]
* Sgcd (101954348): delta-sarcoglycan [K12563]
* Sgcg (101975363): gamma-sarcoglycan [K12564]
* Sgca (101961612): alpha-sarcoglycan [K12565]
* Sgcb (101969934): beta-sarcoglycan [K12566]
* Ttn (101970920): (RefSeq) titin [K12567; EC 2.7.11.1]
* Mybpc3 (101975790): myosin-binding protein C, cardiac-type [K12568]
* Emd (101974726): emerin [K12569]
* Lmna (101977110): lamin A/C [K12641]
* Pkp2 (101976567): plakophilin 2 [K12642]
* Myl3 (101967880): myosin light chain 3 [K12749]
* Myl4 (101965247): myosin light chain 4 [K12750]
* Myl5 (101956037): myosin light chain 5 isoform X2 [K12753]
* Myl7 (101958250): myosin regulatory light chain 2, atrial isoform [K12754]
* Myl9 (101965744): myosin regulatory light polypeptide 9 [K12755]
* Myl11 (101954993): myosin regulatory light chain 2, skeletal muscle isoform [K12758]
* Eln (101971419): elastin [K14211]
* Fhl1 (101973628): four and a half LIM domains protein 1 isoform X1 [K14365]
* Fhl2 (101978349): four and a half LIM domains protein 2 [K14380]
* Sdc2 (101975258): syndecan-2 [K16336]
* Sdc3 (101974332): syndecan-3 [K16337]
* Sdc4 (101959814): syndecan-4 [K16338]
* Thbs1 (101955133): thrombospondin-1 isoform X1 [K16857]
* Fbln2 (101961613): fibulin 1/2 [K17307]
* Fbln1 (101967796): fibulin 1/2 [K17307]
* Neb (101970282): nebulin [K18267]
* Syne2 (101974076): nesprin-2 [K19346]
* Sun1 (101964923): SUN domain-containing protein 1/2 [K19347]
* Sun2 (101965126): SUN domain-containing protein 1/2 [K19347]
* Lbr (101959713): Delta14-sterol reductase (lamin-B receptor) [K19532; EC 1.3.1.70]
* Col3a1 (101958857): collagen type III alpha [K19720]
* Pdlim5 (101967702): PDZ and LIM domain protein 5/6/7 [K19867]
* Pdlim7 (101968263): PDZ and LIM domain protein 5/6/7 [K19867]
* Ldb3 (101973026): PDZ and LIM domain protein 5/6/7 [K19867]
* Myot (101977027): myotilin [K19875]
* Tcap (101966001): telethonin [K19879]
* Actn2 (101961603): actinin alpha 2/3 [K21073]
* Actn3 (101977859): actinin alpha 2/3 [K21073]
* Ankrd1 (101957073): ankyrin repeat domain-containing protein 1 [K21433]
* Ankrd23 (101964070): ankyrin repeat domain-containing protein 23 [K21438]
* Syne3 (101961122): nesprin-3 [K21761]
* Mypn (101963237): myopalladin [K22028]
* Lmod2 (101971348): leiomodin [K22030]
* Lmod1 (101972688): leiomodin [K22030]
* Lmod3 (101975805): leiomodin [K22030]
* Sspn (101962768): sarcospan [K22194]
* Fbn2 (101958385): fibrillin 2/3 [K23342]
* Fbn3 (101963729): fibrillin 2/3 [K23342]
* Pdlim3 (101970257): PDZ and LIM domain protein 1/2/3/4 [K23353]
* Pdlim1 (101975808): PDZ and LIM domain protein 1/2/3/4 [K23353]
* Pdlim2 (101976062): PDZ and LIM domain protein 1/2/3/4 [K23353]
* Pdlim4 (101976088): PDZ and LIM domain protein 1/2/3/4 [K23353]
* Sptbn2 (101976192): spectrin beta, non-erythrocytic 2 [K23932]
* Fmnl1 (101965248): formic-like protein [K23957]
* Fmnl2 (101967802): formic-like protein [K23957]
* Fmnl3 (101976624): formic-like protein [K23957]
* Inf2 (101970772): inverted formin-2 [K23958]
* Snta1 (101962493): alpha-syntrophin [K24063]
* Sntb2 (101964912): beta-syntrophin [K24064]
* Sntb1 (101967514): beta-syntrophin [K24064]
* Synpo2 (101957505): synaptopodin-2 [K24066]
* Myh8 (101972978): myosin-8 [K24220]
* 101973267: myosin-4 [K24220]
* Myh3 (101974020): myosin-3 [K24220]
* Fhl3 (101960623): four and a half LIM domains protein 3 [K24414]
* Nrap (101967358): nebulin-related-anchoring protein [K24421]
* Mybphl (101954952): myosin-binding protein H [K24494]
* Mybph (101965553): myosin-binding protein H [K24494]
* Myom1 (101967411): myomesin [K24495]
* Myom3 (101970785): myomesin [K24495]
* Myom2 (101973658): myomesin [K24495]
* Nebl (101958005): nebulette [K25865]
* Dtna (101971416): dystrobrevin alpha [K26998]
* Sgce (101954836): epsilon-sarcoglycan [K27061]
* Sgcz (101956476): zeta-sarcoglycan [K27062]
* Xirp1 (101954686): xin actin-binding repeat-containing protein [K27381]
* Xirp2 (101968768): xin actin-binding repeat-containing protein [K27381]
* Ckm (101971554): creatine kinase M-type [K27382; EC 2.7.3.2]
* Flnc (101973589): filamin-C [K27393]
* Tmem43 (101968460): transmembrane protein 43 [K27488]
